Organism: Neisseria dentiae. Proteins placed by automatic annotation (unreviewed entries).

Sub-pathway: 2-amino-4-hydroxy-6-hydroxymethyl-7,8-dihydropteridine diphosphate from 7,8-dihydroneopterin triphosphate
Step 3 of 4: dihydroneopterin aldolase (EC 4.1.2.25); 7,8-dihydroneopterin epimerase (EC 5.1.99.8). Genes: BWD09_10600 (A0A1X3D3C8)
  7,8-dihydroneopterin = 6-hydroxymethyl-7,8-dihydropterin + glycolaldehyde [RHEA:10540]
  7,8-dihydroneopterin = 7,8-dihydromonapterin [RHEA:45328]

Sub-pathway: 7,8-dihydrofolate from 2-amino-4-hydroxy-6-hydroxymethyl-7,8-dihydropteridine diphosphate and 4-aminobenzoate
Step 1 of 2: dihydropteroate synthase (EC 2.5.1.15). Genes: BWD09_06010 (A0A1X3DBG2)
  (7,8-dihydropterin-6-yl)methyl diphosphate + 4-aminobenzoate = 7,8-dihydropteroate + diphosphate [RHEA:19949]
Step 2 of 2: tetrahydrofolate synthase (EC 6.3.2.17); dihydrofolate synthase (EC 6.3.2.12). Genes: BWD09_01200 (A0A1X3DG31)
  (6S)-5,6,7,8-tetrahydrofolyl-(gamma-L-Glu)(n) + L-glutamate + ATP = (6S)-5,6,7,8-tetrahydrofolyl-(gamma-L-Glu)(n+1) + ADP + phosphate + H(+) [RHEA:10580]
  7,8-dihydropteroate + L-glutamate + ATP = 7,8-dihydrofolate + ADP + phosphate + H(+) [RHEA:23584]
  10-formyltetrahydrofolyl-(gamma-L-Glu)(n) + L-glutamate + ATP = 10-formyltetrahydrofolyl-(gamma-L-Glu)(n+1) + ADP + phosphate + H(+) [RHEA:51904]
  (6R)-5,10-methylenetetrahydrofolyl-(gamma-L-Glu)(n) + L-glutamate + ATP = (6R)-5,10-methylenetetrahydrofolyl-(gamma-L-Glu)(n+1) + ADP + phosphate + H(+) [RHEA:51912]

Sub-pathway: 5,6,7,8-tetrahydrofolate from 7,8-dihydrofolate
Step 1 of 1: dihydrofolate reductase (EC 1.5.1.3). Genes: BWD09_06265 (A0A1X3DBI3)
  (6S)-5,6,7,8-tetrahydrofolate + NADP(+) = 7,8-dihydrofolate + NADPH + H(+) [RHEA:15009]

Not placed at a step:
Other members. Genes: BWD09_08350 (A0A1X3D7I0)

Pathway: tetrahydrofolate biosynthesis (cofactor biosynthesis) in Neisseria dentiae.
